EMBL GEMs Henriciella aquimarina LMG 24711: Amino acids and related molecules
Organism: Henriciella aquimarina LMG 24711
12 reactions and 8 genes.
The model file names no subsystems; reactions are grouped by the subsystem or pathway that their identifiers have in BiGG, VMH, KEGG or MetaCyc, so a group may be only a fragment of its pathway.

reaction | equation | compartment | EC | gene rule | PMID
Tetrahydrodipicolinate acetyltransferase | Acetyl-CoA + H2O + 2,3,4,5-Tetrahydrodipicolinate -> CoA + N Acetyl L 2 amino 6 oxopimelate | cytosol | 2.3.1.-, 2.3.1.89 | - | -
Acetyl L L diaminopimelate aminotransferase | L-Glutamate + N Acetyl L 2 amino 6 oxopimelate -> 2-Oxoglutarate + N6 Acetyl LL 2 6 diaminopimelate | cytosol | - | WP_084396545.1 | -
N6 acetyl LL 2 6 diaminoheptanedioate amidohydrolase | H2O + N6 Acetyl LL 2 6 diaminopimelate <-> LL-2,6-Diaminoheptanedioate + Acetate | cytosol | - | WP_084400015.1 | -
Dihydroxy acid dehydratase  2 3 dihydroxy 3 methylpentanoate | (R)-2,3-Dihydroxy-3-methylpentanoate -> H2O + R 2 Oxo 3 methylpentanoate | cytosol | - | - | -
Isoleucine dehydrogenase | H2O + L-Isoleucine + NAD+ <-> H+ + NADH + Ammonium + R 2 Oxo 3 methylpentanoate | cytosol | 1.4.1.20, 1.4.1.9 | WP_084399922.1 | -
Gamma glutamyltransferase | Reduced glutathione + H2O <-> Cys-Gly + L-Glutamate | extracellular space | 3.4.19, 3.4.19.13 | WP_084399083.1 | -
Imidazoleglycerol phosphate dehydratase | D-erythro-1-(Imidazol-4-yl)glycerol 3-phosphate + H+ -> H2O + 3-(Imidazol-4-yl)-2-oxopropyl phosphate | cytosol | 4.2.1.19 | WP_084396398.1 | -
Histidinol phosphate transaminase | L-Glutamate + 3-(Imidazol-4-yl)-2-oxopropyl phosphate -> 2-Oxoglutarate + H+ + L-Histidinol phosphate | cytosol | 2.6.1.9 | WP_084398607.1 | -
Ornithine carbamoyltransferase | Carbamoyl phosphate + L Ornithine <-> L-Citrulline + H+ + Phosphate | cytosol | 2.1.3.3 | WP_084395640.1 | -
O succinylhomoserine lyase  methanethiol | O-Succinyl-L-homoserine + Methanethiol -> H+ + L-Methionine + Succinate | cytosol | 4.2.99.9 | - | -
L methionine S oxide reductase  H2O2 | Hydrogen peroxide + L-Methionine -> H2O + L Methionine S oxide | cytosol | - | WP_084396361.1 | -
L methionine S oxide reductase  trdrd | Reduced thioredoxin + L Methionine S oxide -> H2O + L-Methionine + Oxidized thioredoxin | cytosol | 1.8.4.13, 1.8.4.14 | WP_084396361.1 | -